A KEGG organism pathway
Organism: Coprobacter secundus subsp. similis (Prokaryotes > Bacteria > Bacteroidota > Coprobacter)
The steps and any description are KEGG's general ones. This genome's genes are matched to them by orthology.

[Reaction sequence 1]
1) Propanoyl-CoA => (S)-Methylmalonyl-CoA. ATP + Propanoyl-CoA + HCO3- <=> ADP + Orthophosphate + (S)-Methylmalonyl-CoA (R01859, EC 6.4.1.3). Catalysed by propionyl-CoA carboxylase beta subunit: Cop2CBH44_13320.
2) (S)-Methylmalonyl-CoA <=> (R)-Methylmalonyl-CoA. (R)-Methylmalonyl-CoA <=> (S)-Methylmalonyl-CoA (R02765, EC 5.1.99.1). Catalysed by methylmalonyl-CoA/ethylmalonyl-CoA epimerase: Cop2CBH44_11950.
3) (R)-Methylmalonyl-CoA <=> Succinyl-CoA (R00833, EC 5.4.99.2). Catalysed by methylmalonyl-CoA mutase: Cop2CBH44_03380, Cop2CBH44_03390.

[Further reactions]
Propanoyl-CoA <=> Propionyladenylate. Propionyladenylate + CoA <=> AMP + Propanoyl-CoA (R00926, EC 6.2.1.1). Catalysed by acetyl-CoA synthetase: Cop2CBH44_18350.
Propionyladenylate <=> Propanoate. ATP + Propanoate <=> Diphosphate + Propionyladenylate (R01354, EC 6.2.1.1). Catalysed by acetyl-CoA synthetase: Cop2CBH44_18350.
Propanoate <=> Propanoyl-CoA. ATP + Propanoate + CoA <=> ADP + Orthophosphate + Propanoyl-CoA (R00920, EC 6.2.1.13). Catalysed by acetate---CoA ligase (ADP-forming): Cop2CBH44_21990.
Propanoyl phosphate <=> Propanoyl-CoA. Propanoyl-CoA + Orthophosphate <=> Propanoyl phosphate + CoA (R00921, EC 2.3.1.8). Catalysed by phosphate acetyltransferase: Cop2CBH44_25060.
2-Oxobutanoate <=> Propanoyl-CoA. 2-Oxobutanoate + CoA <=> Propanoyl-CoA + Formate (R06987, EC 2.3.1.54). Catalysed by formate C-acetyltransferase: Cop2CBH44_28960.
Propanoate <=> Propanoyl phosphate. ATP + Propanoate <=> ADP + Propanoyl phosphate (R01353, EC 2.7.2.1). Catalysed by acetate kinase: ackA (Cop2CBH44_25070).
Acetyl-CoA => Malonyl-CoA. ATP + Acetyl-CoA + HCO3- <=> ADP + Orthophosphate + Malonyl-CoA (R00742, EC 6.4.1.2). Catalysed by acetyl-CoA carboxylase, biotin carboxylase subunit: Cop2CBH44_13340.
Glycerone phosphate => Methylglyoxal. Glycerone phosphate <=> Methylglyoxal + Orthophosphate (R01016, EC 4.2.3.3). Catalysed by methylglyoxal synthase: mgsA (Cop2CBH44_14300).
Methylglyoxal => Hydroxyacetone. Methylglyoxal + NADPH + H+ <=> Hydroxyacetone + NADP+ (R02528, EC 1.1.1.-). Catalysed by NADP-dependent alcohol dehydrogenase: Cop2CBH44_00660.
Propane-1,2-diol <=> (S)-Lactaldehyde. Propane-1,2-diol + NAD+ <=> (S)-Lactaldehyde + NADH + H+ (R02257, EC 1.1.1.77). Catalysed by lactaldehyde reductase: Cop2CBH44_14940.

The pathway described above: Propanoate metabolism - Coprobacter secundus subsp. similis
KEGG pathway copr00640
Class: Metabolism > Carbohydrate metabolism
